Pentose phosphate pathway in Desulfosoma caldarium

Class: Carbohydrate degradation. Proteins placed by automatic annotation (unreviewed entries).

Sub-pathway: D-glyceraldehyde 3-phosphate and beta-D-fructose 6-phosphate from D-ribose 5-phosphate and D-xylulose 5-phosphate (non-oxidative stage)
Step 2 of 3: transaldolase (EC 2.2.1.2). Genes: tal (EDC27_1955, A0A3N1UQ99)
  D-sedoheptulose 7-phosphate + D-glyceraldehyde 3-phosphate = D-erythrose 4-phosphate + beta-D-fructose 6-phosphate [RHEA:17053]
